Pyruvate oxidation in Pleomorphomonas SM30

Genome GCA_003966995.1 (Alphaproteobacteria); 8 of 10 orthologous groups present.

- AcoB, Pyruvate/2-oxoglutarate/acetoin dehydrogenase complex, dehydrogenase (E1) component, beta subunit (COG0022; EC 1.2.4.1): OHA_1_00757 (BBE71187.1, 466 aa), OHA_2_00074 (BBE74872.1, 821 aa)
- AceF, Pyruvate/2-oxoglutarate dehydrogenase complex, dihydrolipoamide acyltransferase (E2) component (COG0508; EC 2.3.1.12): OHA_1_00757 (BBE71187.1, 466 aa), OHA_1_00758 (BBE71188.1, 447 aa), OHA_1_03221 (BBE73607.1, 405 aa), OHA_2_00075 (BBE74873.1, 80 aa)
- PorA, Pyruvate:ferredoxin oxidoreductase or related 2-oxoacid:ferredoxin oxidoreductase, alpha subunit (COG0674; EC 1.2.7.1): OHA_1_03390 (BBE73774.1, 417 aa)
- PorB, Pyruvate:ferredoxin oxidoreductase or related 2-oxoacid:ferredoxin oxidoreductase, beta subunit (COG1013; EC 1.2.7.1): OHA_1_03391 (BBE73775.1, 333 aa)
- PorG, Pyruvate:ferredoxin oxidoreductase or related 2-oxoacid:ferredoxin oxidoreductase, gamma subunit (COG1014; EC 1.2.7.1): OHA_1_03389 (BBE73773.1, 193 aa), OHA_1_04285 (BBE74650.1, 515 aa)
- AcoA, TPP-dependent pyruvate or acetoin dehydrogenase subunit alpha (COG1071; EC 1.2.4.1): OHA_1_00755 (BBE71185.1, 346 aa), OHA_2_00074 (BBE74872.1, 821 aa)
- PorD, Pyruvate:ferredoxin oxidoreductase or related 2-oxoacid:ferredoxin oxidoreductase, delta subunit (COG1144; EC 1.2.7.1): OHA_1_03392 (BBE73776.1, 539 aa)
- AceE, Pyruvate dehydrogenase complex, dehydrogenase (E1) component (COG2609; EC 1.2.4.1): OHA_1_03525 (BBE73902.1, 797 aa)
Not found in this genome: PflD (COG1882), PDC1 (COG3961)
